Organism: Chitiniphilus eburneus. Proteins placed by automatic annotation (unreviewed entries).

Sub-pathway: 2-hydroxy-3-oxobutyl phosphate from D-ribulose 5-phosphate
Step 1 of 1: 3,4-dihydroxy-2-butanone-4-phosphate synthase (EC 4.1.99.12). Genes: ribB (FAZ21_12590, A0A4U0PWJ0)
  D-ribulose 5-phosphate = (2S)-2-hydroxy-3-oxobutyl phosphate + formate + H(+) [RHEA:18457]

Sub-pathway: 5-amino-6-(D-ribitylamino)uracil from GTP
Step 1 of 4: GTP cyclohydrolase II (EC 3.5.4.25). Genes: ribA (FAZ21_01965, A0A4U0QS57)
  GTP + 4 H2O = 2,5-diamino-6-hydroxy-4-(5-phosphoribosylamino)-pyrimidine + formate + 2 phosphate + 3 H(+) [RHEA:23704]
Step 2 of 4: diaminohydroxyphosphoribosylaminopyrimidine deaminase (EC 3.5.4.26); 5-amino-6-(5-phosphoribosylamino)uracil reductase (EC 1.1.1.193). Genes: ribD (FAZ21_12620, A0A4U0QAM8)
  2,5-diamino-6-hydroxy-4-(5-phosphoribosylamino)-pyrimidine + H2O + H(+) = 5-amino-6-(5-phospho-D-ribosylamino)uracil + NH4(+) [RHEA:21868]
  5-amino-6-(5-phospho-D-ribitylamino)uracil + NADP(+) = 5-amino-6-(5-phospho-D-ribosylamino)uracil + NADPH + H(+) [RHEA:17845]

Sub-pathway: riboflavin from 2-hydroxy-3-oxobutyl phosphate and 5-amino-6-(D-ribitylamino)uracil
Step 1 of 2: 6,7-dimethyl-8-ribityllumazine synthase (EC 2.5.1.78). Genes: ribH (FAZ21_12585, A0A4V5MQL1)
  (2S)-2-hydroxy-3-oxobutyl phosphate + 5-amino-6-(D-ribitylamino)uracil = 6,7-dimethyl-8-(1-D-ribityl)lumazine + phosphate + 2 H2O + H(+) [RHEA:26152]

Pathway: riboflavin biosynthesis (cofactor biosynthesis) in Chitiniphilus eburneus.
